Propanoyl-CoA degradation in Brevundimonas mediterranea

Class: Metabolic intermediate metabolism. Proteins placed by automatic annotation (unreviewed entries).

Sub-pathway: succinyl-CoA from propanoyl-CoA
Step 1 of 3: propionyl-CoA carboxylase (EC 6.4.1.3). Genes: accA1_1 (BREV_BREV_02753, A0A7Z8Y5Y4)
  propanoyl-CoA + hydrogencarbonate + ATP = (S)-methylmalonyl-CoA + ADP + phosphate + H(+) [RHEA:23720]
